Organism: Patulibacter medicamentivorans. Proteins placed by automatic annotation (unreviewed entries).

Sub-pathway: 2-amino-4-hydroxy-6-hydroxymethyl-7,8-dihydropteridine diphosphate from 7,8-dihydroneopterin triphosphate
Step 3 of 4: dihydroneopterin aldolase (EC 4.1.2.25). Genes: PAI11_06190 (H0E1F7)
  7,8-dihydroneopterin = 6-hydroxymethyl-7,8-dihydropterin + glycolaldehyde [RHEA:10540]
Step 4 of 4: 2-amino-4-hydroxy-6-hydroxymethyldihydropteridine diphosphokinase (EC 2.7.6.3). Genes: PAI11_06170 (H0E1F5)
  6-hydroxymethyl-7,8-dihydropterin + ATP = (7,8-dihydropterin-6-yl)methyl diphosphate + AMP + H(+) [RHEA:11412]

Sub-pathway: 7,8-dihydrofolate from 2-amino-4-hydroxy-6-hydroxymethyl-7,8-dihydropteridine diphosphate and 4-aminobenzoate
Step 1 of 2: dihydropteroate synthase (EC 2.5.1.15). Genes: PAI11_16750 (H0E4E4)
  (7,8-dihydropterin-6-yl)methyl diphosphate + 4-aminobenzoate = 7,8-dihydropteroate + diphosphate [RHEA:19949]

Pathway: tetrahydrofolate biosynthesis (cofactor biosynthesis) in Patulibacter medicamentivorans.
